NAD Metabolism in Dethiosulfatarculus sandiegensis SPR
Subsystem of EMBL GEMs Dethiosulfatarculus sandiegensis SPR, a genome-scale metabolic model of Dethiosulfatarculus sandiegensis SPR. It holds 6 reactions and 4 genes.
The model file names no subsystems; reactions are grouped by the subsystem or pathway that their identifiers have in BiGG, VMH, KEGG or MetaCyc, so a group may be only a fragment of its pathway.

reaction | equation | compartment | EC | gene rule | PMID
NADS2: Nicotinate-mononucleotide adenylyltransferase | ATP + Deamino-NAD+ + L-Glutamine + H2O => AMP + L-Glutamate + H+ + Nicotinamide adenine dinucleotide + Diphosphate | cytosol | 6.3.5.1 | WP_052514945.1 | -
NMNHYD: Nicotinamide ribonucleotide phosphohydrolase | H2O + NMN => Phosphate + N Ribosylnicotinamide C11H15N2O5 | cytosol | 3.1.3.5 | WP_044346520.1 or WP_044350603.1 | -
PNP: Purine nucleoside phosphorylase | Phosphate + N Ribosylnicotinamide C11H15N2O5 <=> H+ + Nicotinamide + Alpha-D-Ribose 1-phosphate | cytosol | 2.4.2.1 | WP_044346091.1 | -
NP1: Nucleotide phosphatase | H+ + Nicotinate + Alpha-D-Ribose 1-phosphate => Phosphate + Nicotinate D-ribonucleoside | cytosol | 2.4.2.1 | WP_044346091.1 | -
NICRNS: Nicotinate D-ribonucleotide synthase (ATP) | ATP + Nicotinate D-ribonucleoside => ADP + H+ + Nicotinate D-ribonucleotide | cytosol | 2.7.1.173 | WP_044346520.1 | -
NT5C: 5'-nucleotidase | H2O + Nicotinate D-ribonucleotide => Phosphate + Nicotinate D-ribonucleoside | cytosol | 3.1.3.5 | WP_044350603.1 | -

Genes: WP_052514945.1, WP_044346520.1, WP_044350603.1, WP_044346091.1